AGORA2 Lachnospiraceae nov ERR2221187: Glycolysis/gluconeogenesis
Organism: Lachnospiraceae nov ERR2221187
27 reactions and 31 genes.
Reactions are grouped by the subsystem they have in other AGORA2 strains.

reaction | equation | compartment | EC | gene rule | PMID
6-phospho-beta-glucosidase | H2O + Salicin 6-phosphate => 2-(Hydroxymethyl)phenol + D-Glucose 6-phosphate | cytoplasm | 3.2.1.86 | ERR2221187.contigs.RAST.CDS.1158 | -
alpha-D-Glucose 6-phosphate ketol-isomerase | D-Glucose 6-phosphate <=> beta-D-glucose 6-phosphate | cytoplasm | 5.3.1.9 | ERR2221187.contigs.RAST.CDS.2188 | -
beta-D-Glucose 6-phosphate ketol-isomerase | beta-D-glucose 6-phosphate <=> D-Fructose 6-phosphate | cytoplasm | 5.3.1.9 | ERR2221187.contigs.RAST.CDS.2188 | -
Phosphofructokinase | ATP + D-Fructose 6-phosphate => ADP + D-Fructose 1,6-bisphosphate + H+ | cytoplasm | 2.7.1.11 | ERR2221187.contigs.RAST.CDS.539 or ERR2221187.contigs.RAST.CDS.1676 or ERR2221187.contigs.RAST.CDS.2546 | -
Fructose-Bisphosphate Aldolase | D-Fructose 1,6-bisphosphate <=> Dihydroxyacetone phosphate + Glyceraldehyde 3-phosphate | cytoplasm | 4.1.2.13 | ERR2221187.contigs.RAST.CDS.2206 or ERR2221187.contigs.RAST.CDS.1699 or ERR2221187.contigs.RAST.CDS.1621 | -
Triose-Phosphate Isomerase | Dihydroxyacetone phosphate <=> Glyceraldehyde 3-phosphate | cytoplasm | 5.3.1.1 | ERR2221187.contigs.RAST.CDS.1215 or ERR2221187.contigs.RAST.CDS.2650 | -
Glyceraldehyde-3-Phosphate Dehydrogenase | Glyceraldehyde 3-phosphate + NAD+ + phosphate <=> 3-Phospho-D-glyceroyl phosphate + H+ + NADH | cytoplasm | 1.2.1.12, 1.2.1.59 | ERR2221187.contigs.RAST.CDS.2652 | -
Acylphosphatase | 3-Phospho-D-glyceroyl phosphate + H2O => 3-Phospho-D-glycerate + H+ + phosphate | cytoplasm | 3.6.1.7 | ERR2221187.contigs.RAST.CDS.2032 | -
Phosphoglycerate Kinase | 3-Phospho-D-glycerate + ATP <=> 3-Phospho-D-glyceroyl phosphate + ADP | cytoplasm | 2.7.2.3 | ERR2221187.contigs.RAST.CDS.2651 | -
Phosphoglycerate Mutase | D-Glycerate 2-phosphate <=> 3-Phospho-D-glycerate | cytoplasm | 5.4.2.1, 5.4.2.11, 5.4.2.12 | ERR2221187.contigs.RAST.CDS.2186 or ERR2221187.contigs.RAST.CDS.2649 | -
Fructose-Bisphosphatase | D-Fructose 1,6-bisphosphate + H2O => D-Fructose 6-phosphate + phosphate | cytoplasm | 3.1.3.11 | ERR2221187.contigs.RAST.CDS.2178 | -
Glucose-6-Phosphate Isomerase | D-Glucose 6-phosphate <=> D-Fructose 6-phosphate | cytoplasm | 5.3.1.9 | ERR2221187.contigs.RAST.CDS.2188 | -
Salicin 6 phosphate glucohydrolase | H2O + Salicin 6-phosphate => 2-(Hydroxymethyl)phenol + beta-D-glucose 6-phosphate | cytoplasm | 3.2.1.86 | ERR2221187.contigs.RAST.CDS.1158 | -
Arbutin 6-phosphate glucohydrolase | Arbutin 6-phosphate + H2O => D-Glucose 6-phosphate + Hydroquinone | cytoplasm | 3.2.1.86 | ERR2221187.contigs.RAST.CDS.1158 | -
Arbutin 6-phosphate glucohydrolase | Arbutin 6-phosphate + H2O => beta-D-glucose 6-phosphate + Hydroquinone | cytoplasm | 3.2.1.86 | ERR2221187.contigs.RAST.CDS.1158 | -
alcohol dehydrogenase (ethanol) | Ethanol + NAD+ <=> Acetaldehyde + H+ + NADH | cytoplasm | 1.1.1.1, 1.1.1.71 | ERR2221187.contigs.RAST.CDS.1675 | -
6-phospho-beta-glucosidase | 6-Phospho-beta-D-glucosyl-(1,4)-D-glucose + H2O => D-Glucose 6-phosphate + D-glucose | cytoplasm | 3.2.1.86 | ERR2221187.contigs.RAST.CDS.1158 | -
aldose 1-epimerase (glucose), reversible | beta D-glucose <=> D-glucose | cytoplasm | 5.1.3.3 | ERR2221187.contigs.RAST.CDS.1984 | -
Hexokinase (D-Glucose:ATP) | ATP + D-glucose => ADP + D-Glucose 6-phosphate + H+ | cytoplasm | 2.7.1.1, 2.7.1.2 | ERR2221187.contigs.RAST.CDS.1247 | -
Enolase | D-Glycerate 2-phosphate <=> H2O + Phosphoenolpyruvate | cytoplasm | 4.2.1.11 | ERR2221187.contigs.RAST.CDS.2639 or ERR2221187.contigs.RAST.CDS.3084 | -
Pyruvate Kinase | ADP + H+ + Phosphoenolpyruvate => ATP + Pyruvate | cytoplasm | 2.7.1.40 | ERR2221187.contigs.RAST.CDS.54 or ERR2221187.contigs.RAST.CDS.2890 | -
L-Lactate Dehydrogenase | L-lactate + NAD+ <=> H+ + NADH + Pyruvate | cytoplasm | 1.1.1.27 | ERR2221187.contigs.RAST.CDS.2823 or ERR2221187.contigs.RAST.CDS.1027 or ERR2221187.contigs.RAST.CDS.2474 or ERR2221187.contigs.RAST.CDS.2416 | -
Pyruvate,phosphate dikinase. | ATP + phosphate + Pyruvate => AMP + H+ + Phosphoenolpyruvate + Diphosphate | cytoplasm | 2.7.9.1 | ERR2221187.contigs.RAST.CDS.919 | -
fructose-1-phosphate kinase | ATP + D-Fructose 1-phosphate => ADP + D-Fructose 1,6-bisphosphate + H+ | cytoplasm | 2.7.1.56 | unknown gene and ERR2221187.contigs.RAST.CDS.1658 | -
glucose-1-phosphate adenylyltransferase | ATP + D-Glucose 1-phosphate + H+ => ADP alpha-D-glucoside(2-) + Diphosphate | cytoplasm | 2.7.7.27 | unknown gene and (ERR2221187.contigs.RAST.CDS.1948 or ERR2221187.contigs.RAST.CDS.1947) | -
ATPD-glucose 6-phosphotransferase | ATP + beta D-glucose => ADP + beta-D-glucose 6-phosphate + H+ | cytoplasm | 2.7.1.1 | ERR2221187.contigs.RAST.CDS.1247 | -
Phosphofructokinase | ATP + D-Tagatose 6-phosphate => ADP + H+ + D-Tagatose 1,6-biphosphate | cytoplasm | 2.7.1.11 | (ERR2221187.contigs.RAST.CDS.1658 and unknown gene) or ERR2221187.contigs.RAST.CDS.539 or ERR2221187.contigs.RAST.CDS.1676 or ERR2221187.contigs.RAST.CDS.2546 | -